# Terpenoid backbone biosynthesis - Mixta gaviniae
KEGG pathway pgz00900
Organism: Mixta gaviniae (Prokaryotes > Bacteria > Enterobacteria > Mixta)
Genes are placed on KEGG's reference pathway by orthology. The organism may not use every step.
Class: Metabolism > Metabolism of terpenoids and polyketides

C5 isoprenoid biosynthesis, non-mevalonate pathway (module M00096, complete in this genome)
Step 1: D-Glyceraldehyde 3-phosphate + Pyruvate <=> 1-Deoxy-D-xylulose 5-phosphate. Pyruvate + D-Glyceraldehyde 3-phosphate <=> 1-Deoxy-D-xylulose 5-phosphate + CO2 (R05636, EC 2.2.1.7). Catalysed by 1-deoxy-D-xylulose-5-phosphate synthase: C2E15_05800.
Step 2: 1-Deoxy-D-xylulose 5-phosphate => 2-C-Methyl-D-erythritol 4-phosphate. 2-C-Methyl-D-erythritol 4-phosphate + NADP+ <=> 1-Deoxy-D-xylulose 5-phosphate + NADPH + H+ (R05688, EC 1.1.1.267). Catalysed by 1-deoxy-D-xylulose-5-phosphate reductoisomerase: C2E15_04760.
Step 3: 2-C-Methyl-D-erythritol 4-phosphate => 4-(Cytidine 5'-diphospho)-2-C-methyl-D-erythritol. 2-C-Methyl-D-erythritol 4-phosphate + CTP <=> 4-(Cytidine 5'-diphospho)-2-C-methyl-D-erythritol + Diphosphate (R05633, EC 2.7.7.60). Catalysed by 2-C-methyl-D-erythritol 4-phosphate cytidylyltransferase: C2E15_16750.
Step 4: 4-(Cytidine 5'-diphospho)-2-C-methyl-D-erythritol => 2-Phospho-4-(cytidine 5'-diphospho)-2-C-methyl-D-erythritol. 4-(Cytidine 5'-diphospho)-2-C-methyl-D-erythritol + ATP <=> 2-Phospho-4-(cytidine 5'-diphospho)-2-C-methyl-D-erythritol + ADP (R05634, EC 2.7.1.148). Catalysed by 4-diphosphocytidyl-2-C-methyl-D-erythritol kinase: C2E15_09350.
Step 5: 2-Phospho-4-(cytidine 5'-diphospho)-2-C-methyl-D-erythritol => 2-C-Methyl-D-erythritol 2,4-cyclodiphosphate. 2-Phospho-4-(cytidine 5'-diphospho)-2-C-methyl-D-erythritol <=> 2-C-Methyl-D-erythritol 2,4-cyclodiphosphate + CMP (R05637, EC 4.6.1.12). Catalysed by 2-C-methyl-D-erythritol 2,4-cyclodiphosphate synthase: C2E15_16745.
Step 6: 2-C-Methyl-D-erythritol 2,4-cyclodiphosphate => 1-Hydroxy-2-methyl-2-butenyl 4-diphosphate. 2-C-Methyl-D-erythritol 2,4-cyclodiphosphate + 2 Reduced ferredoxin <=> 1-Hydroxy-2-methyl-2-butenyl 4-diphosphate + H2O + 2 Oxidized ferredoxin (R08689, EC 1.17.7.1). Catalysed by (E)-4-hydroxy-3-methylbut-2-enyl-diphosphate synthase: C2E15_15880. Alternatively: 1-Hydroxy-2-methyl-2-butenyl 4-diphosphate + H2O + Oxidized flavodoxin <=> 2-C-Methyl-D-erythritol 2,4-cyclodiphosphate + Reduced flavodoxin (R10859, EC 1.17.7.3). Catalysed by (E)-4-hydroxy-3-methylbut-2-enyl-diphosphate synthase: C2E15_15880.
Step 7: 1-Hydroxy-2-methyl-2-butenyl 4-diphosphate => Isopentenyl diphosphate. 1-Hydroxy-2-methyl-2-butenyl 4-diphosphate + 2 Reduced ferredoxin + 2 H+ <=> Isopentenyl diphosphate + 2 Oxidized ferredoxin + H2O (R05884, EC 1.17.7.4). Catalysed by 4-hydroxy-3-methylbut-2-en-1-yl diphosphate reductase: C2E15_04105.
Step 8: Isopentenyl diphosphate <=> Dimethylallyl diphosphate (R01123, EC 5.3.3.2). Catalysed by isopentenyl-diphosphate Delta-isomerase: C2E15_03075, C2E15_07160.

C10-C20 isoprenoid biosynthesis, bacteria (module M00364, complete in this genome)
Step 1: Dimethylallyl diphosphate + Isopentenyl diphosphate => Geranyl diphosphate. Dimethylallyl diphosphate + Isopentenyl diphosphate <=> Diphosphate + Geranyl diphosphate (R01658, EC 2.5.1.1). Catalysed by farnesyl diphosphate synthase: C2E15_05805; geranylgeranyl diphosphate synthase, type II: C2E15_03070.
Step 2: Geranyl diphosphate + Isopentenyl diphosphate => trans,trans-Farnesyl diphosphate. Geranyl diphosphate + Isopentenyl diphosphate <=> Diphosphate + trans,trans-Farnesyl diphosphate (R02003, EC 2.5.1.10). Catalysed by farnesyl diphosphate synthase: C2E15_05805; geranylgeranyl diphosphate synthase, type II: C2E15_03070.
Step 3: trans,trans-Farnesyl diphosphate + Isopentenyl diphosphate => Geranylgeranyl diphosphate. trans,trans-Farnesyl diphosphate + Isopentenyl diphosphate <=> Diphosphate + Geranylgeranyl diphosphate (R02061, EC 2.5.1.29). Catalysed by geranylgeranyl diphosphate synthase, type II: C2E15_03070.

Further reactions
- trans-Anhydromevalonate 5-phosphate => Isopentenyl phosphate. trans-Anhydromevalonate 5-phosphate <=> Isopentenyl phosphate + CO2 (R12895, EC 4.1.1.126). Catalysed by flavin prenyltransferase: C2E15_10410, C2E15_14585.
- 1-Hydroxy-2-methyl-2-butenyl 4-diphosphate => Dimethylallyl diphosphate. Dimethylallyl diphosphate + 2 Oxidized ferredoxin + H2O <=> 1-Hydroxy-2-methyl-2-butenyl 4-diphosphate + 2 Reduced ferredoxin + 2 H+ (R08210, EC 1.17.7.4). Catalysed by 4-hydroxy-3-methylbut-2-en-1-yl diphosphate reductase: C2E15_04105.
- trans,trans-Farnesyl diphosphate => all-trans-Octaprenyl diphosphate. trans,trans-Farnesyl diphosphate + 5 Isopentenyl diphosphate <=> all-trans-Octaprenyl diphosphate + 5 Diphosphate (R09248, EC 2.5.1.90). Catalysed by octaprenyl-diphosphate synthase: C2E15_02650.

Modules complete in this genome
- C10-C20 isoprenoid biosynthesis, bacteria (M00364)
- C5 isoprenoid biosynthesis, non-mevalonate pathway (M00096)
